Histidine metabolism in Croceitalea dokdonensis DOKDO 023
Subsystem of EMBL GEMs Croceitalea dokdonensis DOKDO 023, a genome-scale metabolic model of Croceitalea dokdonensis DOKDO 023. It holds 15 reactions and 14 genes.
The model file names no subsystems; reactions are grouped by the subsystem or pathway that their identifiers have in BiGG, VMH, KEGG or MetaCyc, so a group may be only a fragment of its pathway.

reaction | equation | compartment | EC | gene rule | PMID
ALLTAHr: Allantoate amidinohydrolase  reversible | Allantoate + H2O <-> (-)-Ureidoglycolate + Urea | cytosol | 3.5.3.4 | - | -
PRPPS: Phosphoribosylpyrophosphate synthetase | ATP + Alpha-D-Ribose 5-phosphate <-> AMP + H+ + 5-Phospho-alpha-D-ribose 1-diphosphate | cytosol | 2.7.6.1 | WP_054559063.1 | -
ATPPRT: ATP phosphoribosyltransferase | ATP + 5-Phospho-alpha-D-ribose 1-diphosphate -> Diphosphate + 1-(5-Phosphoribosyl)-ATP | cytosol | 2.4.2.17 | WP_054557553.1 | -
PRATPP: Phosphoribosyl-ATP pyrophosphatase | H2O + 1-(5-Phosphoribosyl)-ATP -> H+ + Diphosphate + 1-(5-Phosphoribosyl)-AMP | cytosol | 3.6.1.31 | WP_054557554.1 or WP_054557560.1 | -
PRAMPC: Phosphoribosyl-AMP cyclohydrolase | H2O + 1-(5-Phosphoribosyl)-AMP -> 1-(5-Phosphoribosyl)-5-[(5-phosphoribosylamino)methylideneamino]imidazole-4-carboxamide | cytosol | 3.5.4.19 | WP_054557554.1 or WP_054557560.1 | -
PRMICI: 1-(5-phosphoribosyl)-5-[(5-phosphoribosylamino)methylideneamino)imidazole-4-carboxamide isomerase | 1-(5-Phosphoribosyl)-5-[(5-phosphoribosylamino)methylideneamino]imidazole-4-carboxamide <-> 5-[(5-phospho-1-deoxyribulos-1-ylamino)methylideneamino]-1-(5-phosphoribosyl)imidazole-4-carboxamide | cytosol | 5.3.1.16 | WP_054557557.1 | -
IG3PS: Imidazole-glycerol-3-phosphate synthase | L-Glutamine + 5-[(5-phospho-1-deoxyribulos-1-ylamino)methylideneamino]-1-(5-phosphoribosyl)imidazole-4-carboxamide -> 5-Amino-1-(5-Phospho-D-ribosyl)imidazole-4-carboxamide + D-erythro-1-(Imidazol-4-yl)glycerol 3-phosphate + L-Glutamate + H+ | cytosol | 4.1.3.- | WP_054557559.1 | -
IGPDH: Imidazoleglycerol-phosphate dehydratase | D-erythro-1-(Imidazol-4-yl)glycerol 3-phosphate -> H2O + 3-(Imidazol-4-yl)-2-oxopropyl phosphate | cytosol | 4.2.1.19 | WP_054558000.1 | -
HSTPT: Histidinol-phosphate transaminase | L-Glutamate + 3-(Imidazol-4-yl)-2-oxopropyl phosphate -> 2-Oxoglutarate + L-Histidinol phosphate | cytosol | 2.6.1.9 | WP_054557555.1 or WP_054559628.1 | -
HISTP: Histidinol-phosphatase | H2O + L-Histidinol phosphate -> L-Histidinol + Phosphate | cytosol | 3.1.3.15 | WP_054558000.1 | -
HISTD: Histidinol dehydrogenase | H2O + L-Histidinol + 2 Nicotinamide adenine dinucleotide -> 3 H+ + L-Histidine + 2 Nicotinamide adenine dinucleotide - reduced | cytosol | 1.1.1.23 | WP_054557554.1 | -
HISDr: Histidase r | L-Histidine -> Ammonium + Urocanate | cytosol | 4.3.1.3 | WP_054559500.1 | -
URCN: Urocanase | H2O + Urocanate -> 4-Imidazolone-5-propanoate | cytosol | 4.2.1.49 | WP_054559498.1 | -
IZPN: Imidazolonepropionase | H2O + 4-Imidazolone-5-propanoate -> H+ + N-Formimidoyl-L-glutamate | cytosol | 3.5.2.7 | WP_054559499.1 or WP_054559602.1 | -
FGLU: Formimidoylglutamase | H+ + H2O + N-Formimidoyl-L-glutamate -> L-Glutamate + Formamide | cytosol | 3.5.3.8 | WP_054559497.1 | -